Organism: Flaviflexus salsibiostraticola. Proteins placed by automatic annotation (unreviewed entries).

Sub-pathway: D-xylulose 5-phosphate from L-arabinose (bacterial route)
Step 2 of 3: ribulokinase (EC 2.7.1.16). Genes: araB (EJO69_06415, A0A3S8Z8X5)
  D-ribulose + ATP = D-ribulose 5-phosphate + ADP + H(+) [RHEA:17601]
  L-ribulose + ATP = L-ribulose 5-phosphate + ADP + H(+) [RHEA:22072]
Step 2 of 3: ribulokinase (EC 2.7.1.16). Genes: EJO69_06600 (A0A3S8Z9G2)
  L-ribulose + ATP = L-ribulose 5-phosphate + ADP + H(+) [RHEA:22072]

Pathway: L-arabinose degradation via L-ribulose (carbohydrate degradation) in Flaviflexus salsibiostraticola.
